Taurine and hypotaurine metabolism - Triticum dicoccoides (wild emmer wheat)
KEGG pathway tdc00430
Organism: Triticum dicoccoides (wild emmer wheat) (Eukaryotes > Plants > Monocots > Grass family)
Genes are placed on KEGG's reference pathway by orthology. The organism may not use every step.
Class: Metabolism > Metabolism of other amino acids

[Reactions]
  L-Cysteate => Taurine. L-Cysteate <=> Taurine + CO2 (R01682, EC 4.1.1.15). Catalysed by glutamate decarboxylase: 119364414, 119364416, 119294861, 119278870, 119266676, 119283946, 119355280, 119355282, 119285051, 119286857, 119274401, 119291078.
  Taurine => 5-L-Glutamyl-taurine. (5-L-Glutamyl)-peptide + Taurine <=> Peptide + 5-L-Glutamyl-taurine (R01687, EC 2.3.2.2). Catalysed by gamma-glutamyltranspeptidase / glutathione hydrolase / leukotriene-C4 hydrolase: 119364479, 119266988, 119355356, 119271881, 119274787.
  3-Sulfino-L-alanine => Hypotaurine. 3-Sulfino-L-alanine <=> Hypotaurine + CO2 (R02466, EC 4.1.1.15). Catalysed by glutamate decarboxylase: 119364414, 119364416, 119294861, 119278870, 119266676, 119283946, 119355280, 119355282, 119285051, 119286857, 119274401, 119291078.
  Hypotaurine => Taurine. Hypotaurine + NADPH + H+ + Oxygen <=> Taurine + NADP+ + H2O (R12959, EC 1.8.1.-). Catalysed by dimethylaniline monooxygenase (N-oxide forming) / hypotaurine monooxygenase: 119343675, 119344821, 119327497, 119345268, 119346784, 119347080, 119311476, 119311477, 119311479, 119311487, 119348174, 119293964, 119293965, 119293966, 119293967, 119293968, 119293970, 119293971, 119366479, 119350285, 119367101, 119353057, 119332998, 119301308, 119302797, 119302799, 119302803, 119302810, 119302811, 119358813, 119305492, 119288499, 119288500, 119288501, 119288502, 119288503, 119306086, 119340700, 119362127, 119362129, 119342077.

[Compounds on the reference map, across all species]
Pyruvate; Acetyl-CoA; L-Glutamate; 2-Oxoglutarate; Acetate; L-Alanine; Acetaldehyde; Sulfite; L-Cysteine; Acetyl phosphate; Taurine; L-Cysteate; Hypotaurine; Sulfoacetaldehyde; 3-Sulfino-L-alanine; Cysteamine; Taurocyamine; N-Phosphotaurocyamine; Taurocholate; 2-Hydroxyethanesulfonate; 5-L-Glutamyl-taurine; Aminoacetaldehyde; Sulfoacetate; Sulfoacetyl-CoA

[Related pathways]
  Cysteine and methionine metabolism; Cyanoamino acid metabolism; Glutathione metabolism; Pyruvate metabolism; Sulfur metabolism
